One subsystem of EMBL GEMs Thorsellia anophelis DSM 18579, a genome-scale metabolic model of Thorsellia anophelis DSM 18579: 4 reactions and 2 genes.
The model file names no subsystems; reactions are grouped by the subsystem or pathway that their identifiers have in BiGG, VMH, KEGG or MetaCyc, so a group may be only a fragment of its pathway.

1. 3 4 dihydroxyphenylacetate 2 3 dioxygenase, EC 1.13.11.15
   O2 + 3-4-Dihydroxyphenylacetate → H+ + 2-Hydroxy-5-carboxymethylmuconate-Semialdehyde  (cytosol)

2. 4 carboxy 2 hydroxymuconate 6 semialdehyde dehydrogenase, EC 1.2.1.60
   H2O + NAD+ + 2-Hydroxy-5-carboxymethylmuconate-Semialdehyde → 2 H+ + NADH + 5-Carboxymethyl-2-hydroxymuconate  (cytosol)
   Genes: WP_093321893.1

3. 5 carboxymethyl 2 hydroxymuconate delta isomerase, EC 5.3.3.10
   5-Carboxymethyl-2-hydroxymuconate → 5-Carboxy-2-oxohept-3-enedioate  (cytosol)

4. 5 carboxy 2 oxohept 3 enedioate decarboxylation
   H+ + 5-Carboxy-2-oxohept-3-enedioate → CO2 + 2-Hydroxyhepta-2-4-dienedioate  (cytosol)
   Genes: WP_093321889.1

Genes: WP_093321893.1, WP_093321889.1

Subsystem: 4 hydroxyphenylacetate catabolism